(R)-pantothenate biosynthesis in Caldimonas brevitalea

Class: Cofactor biosynthesis. Proteins placed by automatic annotation (unreviewed entries).

Sub-pathway: (R)-pantoate from 3-methyl-2-oxobutanoate
Step 1 of 2: 3-methyl-2-oxobutanoate hydroxymethyltransferase (EC 2.1.2.11). Genes: panB (AAW51_1322, A0A0G3BJ39)
  (6R)-5,10-methylene-5,6,7,8-tetrahydrofolate + 3-methyl-2-oxobutanoate + H2O = 2-dehydropantoate + (6S)-5,6,7,8-tetrahydrofolate [RHEA:11824]
Step 2 of 2: 2-dehydropantoate 2-reductase (EC 1.1.1.169). Genes: panE (AAW51_0843, A0A0G3BDN8), panE (AAW51_1016, A0A0G3BEF2), panE (AAW51_5145, A0A0G3BWU7)
  (R)-pantoate + NADP(+) = 2-dehydropantoate + NADPH + H(+) [RHEA:16233]

Sub-pathway: beta-alanine from L-aspartate
Step 1 of 1: aspartate 1-decarboxylase (EC 4.1.1.11). Genes: panD (AAW51_0191, A0A0G3BC45)
  L-aspartate + H(+) = beta-alanine + CO2 [RHEA:19497]

Sub-pathway: (R)-pantothenate from (R)-pantoate and beta-alanine
Step 1 of 1: pantoate--beta-alanine ligase (AMP-forming) (EC 6.3.2.1). Genes: panC (AAW51_1321, A0A0G3BFB6)
  (R)-pantoate + beta-alanine + ATP = (R)-pantothenate + AMP + diphosphate + H(+) [RHEA:10912]
